# Glycerophospholipid metabolism - Francisella cf. novicida Fx1
KEGG pathway fcf00564
Organism: Francisella cf. novicida Fx1 (Prokaryotes > Bacteria > other Gammaproteobacteria > Francisella)
Genes are placed on KEGG's reference pathway by orthology. The organism may not use every step.
Class: Metabolism > Lipid metabolism

## Phosphatidylethanolamine (PE) biosynthesis, PA => PS => PE (module M00093, complete in this genome)
1) Phosphatidate => CDP-diacylglycerol. CTP + Phosphatidate <=> Diphosphate + CDP-diacylglycerol (R01799, EC 2.7.7.41). Catalysed by phosphatidate cytidylyltransferase: FNFX1_0236.
2) CDP-diacylglycerol => Phosphatidylserine. CDP-diacylglycerol + L-Serine <=> CMP + Phosphatidylserine (R01800, EC 2.7.8.8). Catalysed by CDP-diacylglycerol---serine O-phosphatidyltransferase: FNFX1_0356.
3) Phosphatidylserine => Phosphatidylethanolamine. Phosphatidylserine <=> Phosphatidylethanolamine + CO2 (R02055, EC 4.1.1.65). Catalysed by phosphatidylserine decarboxylase: FNFX1_0464.

## Further reactions
- Phosphatidylcholine => Choline phosphate + 1,2-Diacyl-sn-glycerol. Phosphatidylcholine + H2O <=> 1,2-Diacyl-sn-glycerol + Choline phosphate (R01312, EC 3.1.4.3). Catalysed by phospholipase C: FNFX1_0080.
- sn-Glycero-3-phosphocholine => sn-Glycerol 3-phosphate + Choline. sn-Glycero-3-phosphocholine + H2O <=> Choline + sn-Glycerol 3-phosphate (R01030, EC 3.1.4.46). Catalysed by glycerophosphoryl diester phosphodiesterase: FNFX1_1161, FNFX1_0634.
- sn-Glycerol 3-phosphate <=> Glycerone phosphate. sn-Glycerol 3-phosphate + NAD+ <=> Glycerone phosphate + NADH + H+ (R00842, EC 1.1.1.94). Catalysed by glycerol-3-phosphate dehydrogenase (NAD(P)+): FNFX1_0390.
- 1-Acyl-sn-glycerol 3-phosphate => Phosphatidate. Phosphatidate + CoA <=> 1-Acyl-sn-glycerol 3-phosphate + Acyl-CoA (R02241, EC 2.3.1.51). Catalysed by 1-acyl-sn-glycerol-3-phosphate acyltransferase: FNFX1_1785, FNFX1_1786.
- sn-Glycerol 3-phosphate <=> Glycerone phosphate. sn-Glycerol 3-phosphate + NADP+ <=> Glycerone phosphate + NADPH + H+ (R00844, EC 1.1.1.94). Catalysed by glycerol-3-phosphate dehydrogenase (NAD(P)+): FNFX1_0390.
- sn-Glycerol 3-phosphate <=> Glycerone phosphate. sn-Glycerol 3-phosphate + FAD <=> Glycerone phosphate + FADH2 (R00848, EC 1.1.5.3). Catalysed by glycerol-3-phosphate dehydrogenase: FNFX1_1619.
- sn-Glycerol 3-phosphate => 1-Acyl-sn-glycerol 3-phosphate. Acyl phosphate + sn-Glycerol 3-phosphate <=> 1-Acyl-sn-glycerol 3-phosphate + Orthophosphate (R12241, EC 2.3.1.275). Catalysed by acyl phosphate:glycerol-3-phosphate acyltransferase: FNFX1_1152.
- Phosphatidylethanolamine => Ethanolamine phosphate + 1,2-Diacyl-sn-glycerol. Phosphatidylethanolamine + H2O <=> 1,2-Diacyl-sn-glycerol + Ethanolamine phosphate (R02052, EC 3.1.4.3). Catalysed by phospholipase C: FNFX1_0080.
- sn-Glycero-3-phosphoethanolamine => Ethanolamine + sn-Glycerol 3-phosphate. sn-Glycero-3-phosphoethanolamine + H2O <=> Ethanolamine + sn-Glycerol 3-phosphate (R01470, EC 3.1.4.46). Catalysed by glycerophosphoryl diester phosphodiesterase: FNFX1_1161, FNFX1_0634.
- CDP-diacylglycerol => Phosphatidylglycerophosphate. CDP-diacylglycerol + sn-Glycerol 3-phosphate <=> CMP + Phosphatidylglycerophosphate (R01801, EC 2.7.8.5). Catalysed by CDP-diacylglycerol---glycerol-3-phosphate 3-phosphatidyltransferase: FNFX1_0238.
- Phosphatidylglycerol => 1,2-Diacyl-sn-glycerol + 1,2-Diacyl-sn-glycerol. Phosphatidylglycerol + H2O <=> 1,2-Diacyl-sn-glycerol + sn-Glycerol 3-phosphate (R02027, EC 3.1.4.3). Catalysed by phospholipase C: FNFX1_0080.
- Phosphatidylglycerol => Cardiolipin. 2 Phosphatidylglycerol <=> Cardiolipin + Glycerol (R07390, EC 2.7.8.-). Catalysed by cardiolipin synthase A/B: FNFX1_0889, FNFX1_0890.
- CDP-diacylglycerol => Phosphatidylcholine. CDP-diacylglycerol + Choline <=> CMP + Phosphatidylcholine (R05794, EC 2.7.8.24). Catalysed by phosphatidylcholine synthase: FNFX1_1508.

## Modules complete in this genome
- Phosphatidylethanolamine (PE) biosynthesis, PA => PS => PE (M00093)
